# Autophagy - other - Octopus sinensis (East Asian common octopus)
KEGG pathway osn04136
Organism: Octopus sinensis (East Asian common octopus) (Eukaryotes > Animals > other Protostomes > Mollusks)
The steps and any description are KEGG's general ones. This genome's genes are matched to them by orthology.
Class: Cellular Processes > Transport and catabolism

Interactions and regulation (reference wiring, genes placed by orthology)
- Key: -> activation, -| inhibition, => induced expression, =| repressed expression, --- binding, -+- dissociation, ..> indirect effect, -/- lost interaction, ... state change.
- 115223771 [RAPTOR] --- 115218127 [MTOR]
- 115218127 [MTOR] --- 115223161 [MLST8]
- the complex of 115223771 [RAPTOR] + 115218127 [MTOR] + 115223161 [MLST8] -| the complex of 115228865 [ULK2] + 115214056 [ATG13] + 115220460 [ATG101]/115227329 [ATG101] (phosphorylation)
- the complex of 115223771 [RAPTOR] + 115218127 [MTOR] + 115223161 [MLST8] -> 115220887 [IGBP1]
- 115220887 [IGBP1] -> 115222822 [PPP2C]/115222858 [PPP2C]
- 115222822 [PPP2C]/115222858 [PPP2C] -| the complex of 115228865 [ULK2] + 115214056 [ATG13] + 115220460 [ATG101]/115227329 [ATG101] (dephosphorylation)
- 115228865 [ULK2] -> 115214056 [ATG13]
- 115214056 [ATG13] --- 115220460 [ATG101]/115227329 [ATG101]
- 115220770 [PIK3C3] -> 1-Phosphatidyl-D-myo-inositol (phosphorylation)
- 115215230 [ATG10L] -> 115220991 [ATG12]
- 115209427 [ATG5] --- 115220991 [ATG12]
- 115210363 [ATG16L1] --- the complex of 115220991 [ATG12] + 115209427 [ATG5]
- the complex of 115210363 [ATG16L1] + 115220991 [ATG12] + 115209427 [ATG5] -> 115218840 [GABARAP]/115222479 [GABARAP] (indirect effect)
- the complex of 115210363 [ATG16L1] + 115220991 [ATG12] + 115209427 [ATG5] -> 115222155 [ATG3]
- 115222155 [ATG3] -> 115218840 [GABARAP]/115222479 [GABARAP]
- 115225795 [ATG4] -> 115218840 [GABARAP]/115222479 [GABARAP]
- 115225795 [ATG4] -| the complex of 115218840 [GABARAP]/115222479 [GABARAP] + Phosphatidylethanolamine
- 115210837 [ATG7] -> 115220991 [ATG12]; 115218840 [GABARAP]/115222479 [GABARAP]

Genes
- 115223771: regulatory-associated protein of mTOR isoform X1 [K07204]
- 115218127: serine/threonine-protein kinase mTOR isoform X1 [K07203; EC 2.7.11.1]
- 115223161: target of rapamycin complex subunit lst8 isoform X1 [K08266]
- 115228865: serine/threonine-protein kinase ULK2 [K08269; EC 2.7.11.1]
- 115214056: autophagy-related protein 13 isoform X1 [K08331]
- 115220460: autophagy-related protein 101 [K19730]
- 115227329: autophagy-related protein 101-like [K19730]
- 115220887: immunoglobulin-binding protein 1 [K17606]
- 115222822: serine/threonine-protein phosphatase PP2A [K04382; EC 3.1.3.16]
- 115222858: serine/threonine-protein phosphatase 2A catalytic subunit beta isoform [K04382; EC 3.1.3.16]
- 115216494: autophagy-related protein 9A [K17907]
- 115209875: autophagy-related protein 2 homolog B isoform X1 [K17906]
- 115213829: WD repeat domain phosphoinositide-interacting protein 2 isoform X1 [K17908]
- 115223273: beclin-1 [K08334]
- 115220770: phosphatidylinositol 3-kinase catalytic subunit type 3 [K00914; EC 2.7.1.137]
- 115222484: phosphoinositide 3-kinase regulatory subunit 4 [K08333; EC 2.7.11.1]
- 115228356: phosphoinositide 3-kinase regulatory subunit 4-like [K08333; EC 2.7.11.1]
- 115220991: ubiquitin-like protein ATG12 [K08336]
- 115209427: autophagy protein 5 [K08339]
- 115210363: autophagy-related protein 16-1 isoform X1 [K17890]
- 115210837: ubiquitin-like modifier-activating enzyme ATG7 [K08337]
- 115215230: ubiquitin-like-conjugating enzyme ATG10 [K17888]
- 115222155: ubiquitin-like-conjugating enzyme ATG3 [K08343]
- 115218840: gamma-aminobutyric acid receptor-associated protein-like 2 [K08341]
- 115222479: gamma-aminobutyric acid receptor-associated protein [K08341]
- 115225795: cysteine protease ATG4B [K08342; EC 3.4.22.-]
